Organism: Lachnellula occidentalis. Proteins placed by automatic annotation (unreviewed entries).

Sub-pathway: 5-amino-1-(5-phospho-D-ribosyl)imidazole from N(2)-formyl-N(1)-(5-phospho-D-ribosyl)glycinamide
Step 1 of 2: phosphoribosylformylglycinamidine synthase (EC 6.3.5.3). Genes: ADE6 (LOCC1_G001884, A0A8H8S756)
  N(2)-formyl-N(1)-(5-phospho-beta-D-ribosyl)glycinamide + L-glutamine + ATP + H2O = 2-formamido-N(1)-(5-O-phospho-beta-D-ribosyl)acetamidine + L-glutamate + ADP + phosphate + H(+) [RHEA:17129]
Step 2 of 2: phosphoribosylformylglycinamidine cyclo-ligase (EC 6.3.3.1). Genes: ade1_0 (LOCC1_G006025, A0A8H8S1B2)
  2-formamido-N(1)-(5-O-phospho-beta-D-ribosyl)acetamidine + ATP = 5-amino-1-(5-phospho-beta-D-ribosyl)imidazole + ADP + phosphate + H(+) [RHEA:23032]
Step 2 of 2: phosphoribosylformylglycinamidine cyclo-ligase (EC 6.3.3.1); phosphoribosylamine--glycine ligase (EC 6.3.4.13). Genes: ade1_1 (LOCC1_G002266, A0A8H8S0A6)
  2-formamido-N(1)-(5-O-phospho-beta-D-ribosyl)acetamidine + ATP = 5-amino-1-(5-phospho-beta-D-ribosyl)imidazole + ADP + phosphate + H(+) [RHEA:23032]
  5-phospho-beta-D-ribosylamine + glycine + ATP = N(1)-(5-phospho-beta-D-ribosyl)glycinamide + ADP + phosphate + H(+) [RHEA:17453]

Sub-pathway: 5-amino-1-(5-phospho-D-ribosyl)imidazole-4-carboxylate from 5-amino-1-(5-phospho-D-ribosyl)imidazole (carboxylase route)
Step 1 of 1: phosphoribosylaminoimidazole carboxylase (EC 4.1.1.21). Genes: ADE2 (LOCC1_G005160, A0A8H8RWW4)
  5-amino-1-(5-phospho-D-ribosyl)imidazole-4-carboxylate + H(+) = 5-amino-1-(5-phospho-beta-D-ribosyl)imidazole + CO2 [RHEA:10792]

Sub-pathway: IMP from 5-formamido-1-(5-phospho-D-ribosyl)imidazole-4-carboxamide
Step 1 of 1: IMP cyclohydrolase (EC 3.5.4.10); phosphoribosylaminoimidazolecarboxamide formyltransferase (EC 2.1.2.3). Genes: ADE17 (LOCC1_G000699, A0A8H8UHZ0)
  IMP + H2O = 5-formamido-1-(5-phospho-D-ribosyl)imidazole-4-carboxamide [RHEA:18445]
  (6R)-10-formyltetrahydrofolate + 5-amino-1-(5-phospho-beta-D-ribosyl)imidazole-4-carboxamide = 5-formamido-1-(5-phospho-D-ribosyl)imidazole-4-carboxamide + (6S)-5,6,7,8-tetrahydrofolate [RHEA:22192]

Sub-pathway: N(1)-(5-phospho-D-ribosyl)glycinamide from 5-phospho-alpha-D-ribose 1-diphosphate
Step 1 of 2: amidophosphoribosyltransferase (EC 2.4.2.14). Genes: ADE4_1 (LOCC1_G008398, A0A8H8RC02), ADE4_0 (LOCC1_G002413, A0A8H8S5V2)
  5-phospho-beta-D-ribosylamine + L-glutamate + diphosphate = 5-phospho-alpha-D-ribose 1-diphosphate + L-glutamine + H2O [RHEA:14905]

Not placed at a step:
Other members. Genes: ADE1 (LOCC1_G001999, A0A8H8UFV1)

Pathway: IMP biosynthesis via de novo pathway (purine metabolism) in Lachnellula occidentalis.
